L-tryptophan biosynthesis in Flavobacterium urocaniciphilum

Class: Amino-acid biosynthesis. Proteins placed by automatic annotation (unreviewed entries).

Sub-pathway: L-tryptophan from chorismate
Step 2 of 5: anthranilate phosphoribosyltransferase (EC 2.4.2.18). Genes: trpD (SAMN05444005_101737, A0A1H8ZIL3)
  N-(5-phospho-beta-D-ribosyl)anthranilate + diphosphate = 5-phospho-alpha-D-ribose 1-diphosphate + anthranilate [RHEA:11768]
Step 3 of 5: phosphoribosylanthranilate isomerase (EC 5.3.1.24). Genes: trpF (SAMN05444005_101735, A0A1H8ZKI9)
  N-(5-phospho-beta-D-ribosyl)anthranilate = 1-(2-carboxyphenylamino)-1-deoxy-D-ribulose 5-phosphate [RHEA:21540]
Step 4 of 5: indole-3-glycerol-phosphate synthase (EC 4.1.1.48). Genes: trpC (SAMN05444005_101736, A0A1H8ZIW9)
  1-(2-carboxyphenylamino)-1-deoxy-D-ribulose 5-phosphate + H(+) = (1S,2R)-1-C-(indol-3-yl)glycerol 3-phosphate + CO2 + H2O [RHEA:23476]
Step 5 of 5: tryptophan synthase (EC 4.2.1.20). Genes: trpA (SAMN05444005_101733, A0A1H8ZIQ3), trpB (SAMN05444005_101734, A0A1H8ZIU4)
  (1S,2R)-1-C-(indol-3-yl)glycerol 3-phosphate + L-serine = D-glyceraldehyde 3-phosphate + L-tryptophan + H2O [RHEA:10532]
